Organism: Brassica oleracea
Source: MapMan bin assignment (PLAZA 5.0)

Genes assigned to this bin (1):
- BolC5t32672H

MapMan bin: Photosynthesis > photophosphorylation > photosystem II > photosynthetic acclimation > regulatory acetylation > lysine acetyltransferase (NSI)
Identifier: 1.1.1.5.2.1
Parent bin: Photosynthesis > photophosphorylation > photosystem II > photosynthetic acclimation > regulatory acetylation
